One subsystem of EMBL GEMs Thiomicrorhabdus arctica DSM 13458, a genome-scale metabolic model of Thiomicrorhabdus arctica DSM 13458: 4 reactions and 2 genes.
The model file names no subsystems; reactions are grouped by the subsystem or pathway that their identifiers have in BiGG, VMH, KEGG or MetaCyc, so a group may be only a fragment of its pathway.

1. Nicotinate-mononucleotide adenylyltransferase, EC 6.3.5.1
   ATP + Deamino-NAD+ + L-Glutamine + H2O => AMP + L-Glutamate + H+ + NAD+ + Diphosphate  (cytosol)
   Genes: WP_019556530.1

2. Nicotinamide ribonucleotide phosphohydrolase, EC 3.1.3.5
   H2O + NMN => Phosphate + N Ribosylnicotinamide C11H15N2O5  (cytosol)
   Genes: WP_019556532.1

3. Nicotinate D-ribonucleotide synthase (ATP), EC 2.7.1.173
   ATP + Nicotinate D-ribonucleoside => ADP + H+ + Nicotinate D-ribonucleotide  (cytosol)
   Genes: WP_019556532.1

4. 5'-nucleotidase, EC 3.1.3.5
   H2O + Nicotinate D-ribonucleotide => Phosphate + Nicotinate D-ribonucleoside  (cytosol)

Genes: WP_019556530.1, WP_019556532.1

Subsystem: NAD Metabolism